Organism: Nocardioides gansuensis. Proteins placed by automatic annotation (unreviewed entries).

Sub-pathway: pyridoxine 5'-phosphate from D-erythrose 4-phosphate
Step 3 of 5: phosphoserine transaminase (EC 2.6.1.52). Genes: serC (DDE18_18950, A0A2T8F6C8)
  4-(phosphooxy)-L-threonine + 2-oxoglutarate = (R)-3-hydroxy-2-oxo-4-phosphooxybutanoate + L-glutamate [RHEA:16573]
  O-phospho-L-serine + 2-oxoglutarate = 3-phosphooxypyruvate + L-glutamate [RHEA:14329]

Pathway: pyridoxine 5'-phosphate biosynthesis (cofactor biosynthesis) in Nocardioides gansuensis.
